# Photosynthesis > photophosphorylation > chlororespiration > NADH dehydrogenase-like (NDH) complex > membrane subcomplex M

Organism: Solanum lycopersicum
Source: MapMan bin assignment (PLAZA 5.0)

Photosynthesis > photophosphorylation > chlororespiration > NADH dehydrogenase-like (NDH) complex > membrane subcomplex M > component NdhA (4):
Solyc00g500041.1, Solyc00g500086.1, Solyc00g500123.1, Solyc00g500193.1

Photosynthesis > photophosphorylation > chlororespiration > NADH dehydrogenase-like (NDH) complex > membrane subcomplex M > component NdhB (1):
Solyc10g061887.1

Photosynthesis > photophosphorylation > chlororespiration > NADH dehydrogenase-like (NDH) complex > membrane subcomplex M > component NdhF (1):
Solyc00g500195.1

Photosynthesis > photophosphorylation > chlororespiration > NADH dehydrogenase-like (NDH) complex > membrane subcomplex M > component NdhG (4):
Solyc02g011770.1, Solyc11g021217.1, Solyc03g013600.1, Solyc07g026910.3

Identifier: 1.1.8.1.1
Parent bin: Photosynthesis > photophosphorylation > chlororespiration > NADH dehydrogenase-like (NDH) complex
Child terms with annotated genes: Photosynthesis > photophosphorylation > chlororespiration > NADH dehydrogenase-like (NDH) complex > membrane subcomplex M > component NdhA (4); Photosynthesis > photophosphorylation > chlororespiration > NADH dehydrogenase-like (NDH) complex > membrane subcomplex M > component NdhB (1); Photosynthesis > photophosphorylation > chlororespiration > NADH dehydrogenase-like (NDH) complex > membrane subcomplex M > component NdhF (1); Photosynthesis > photophosphorylation > chlororespiration > NADH dehydrogenase-like (NDH) complex > membrane subcomplex M > component NdhG (4)
